Organism: Zymoseptoria tritici ST99CH_3D7. Proteins placed by automatic annotation (unreviewed entries).

Member: tRNA (guanine(46)-N(7))-methyltransferase (EC 2.1.1.33). Genes: TRM8 (ZT3D7_G1767, A0A1X7RHD9)
  guanosine(46) in tRNA + S-adenosyl-L-methionine = N(7)-methylguanosine(46) in tRNA + S-adenosyl-L-homocysteine [RHEA:42708]
Other members. Genes: ZT3D7_G6434 (A0A1X7RVR5)

Pathway: N(7)-methylguanine-tRNA biosynthesis (trna modification) in Zymoseptoria tritici ST99CH_3D7.
